# Amino acid metabolism > biosynthesis > shikimate family > tryptophan > anthranilate synthase heterodimer > subunit beta

Organism: Oropetium thomaeum
Source: MapMan bin assignment (PLAZA 5.0)

Genes assigned to this bin (2):
- Ot_Chr6_g22702
- Ot_Chr4_g07983

Identifier: 4.1.5.3.1.2
Parent bin: Amino acid metabolism > biosynthesis > shikimate family > tryptophan > anthranilate synthase heterodimer
